# Alanine, aspartate and glutamate metabolism - Koleobacter methoxysyntrophicus
KEGG pathway kme00250
Organism: Koleobacter methoxysyntrophicus (Prokaryotes > Bacteria > Clostridia > Koleobacter)
Projected from a reference pathway through KEGG orthologs, so not all of it need apply to this organism.
Class: Metabolism > Amino acid metabolism

Reactions
* L-Glutamate <=> Ammonia + 2-Oxoglutarate. L-Glutamate + NAD+ + H2O <=> 2-Oxoglutarate + Ammonia + NADH + H+ (R00243, EC 1.4.1.2). Catalysed by glutamate dehydrogenase: rocG (H0A61_02565).
* L-Glutamate => L-Glutamine. ATP + L-Glutamate + Ammonia <=> ADP + Orthophosphate + L-Glutamine (R00253, EC 6.3.1.2). Catalysed by glutamine synthetase: glnA_1 (H0A61_01185), glnA_2 (H0A61_02074).
* L-Glutamine => Ammonia + L-Glutamate. L-Glutamine + H2O <=> L-Glutamate + Ammonia (R00256, EC 3.5.1.2, 6.3.5.5). Catalysed by carbamoyl-phosphate synthase large subunit: carB (H0A61_01111); carbamoyl-phosphate synthase small subunit: carA_2 (H0A61_01110); phosphoribosylformylglycinamidine synthase subunit PurQ / glutaminase: purQ (H0A61_00330).
* L-Glutamine => Carbamoyl phosphate. 2 ATP + L-Glutamine + HCO3- + H2O <=> 2 ADP + Orthophosphate + L-Glutamate + Carbamoyl phosphate (R00575, EC 6.3.5.5). Catalysed by carbamoyl-phosphate synthase large subunit: carB; carbamoyl-phosphate synthase small subunit: carA_2.
* 2-Oxoglutaramate => 2-Oxoglutarate. 2-Oxoglutaramate + H2O <=> 2-Oxoglutarate + Ammonia (R00269, EC 3.5.1.3). Catalysed by omega-amidase: yafV_2 (H0A61_01526).
* L-Glutamine => D-Glucosamine 6-phosphate. L-Glutamine + D-Fructose 6-phosphate <=> L-Glutamate + D-Glucosamine 6-phosphate (R00768, EC 2.6.1.16). Catalysed by glutamine---fructose-6-phosphate transaminase (isomerizing): glmS (H0A61_00594).
* L-Glutamine => 5-Phosphoribosylamine. 5-Phosphoribosylamine + Diphosphate + L-Glutamate <=> L-Glutamine + 5-Phospho-alpha-D-ribose 1-diphosphate + H2O (R01072, EC 2.4.2.14). Catalysed by amidophosphoribosyltransferase: purF (H0A61_00328).
* Pyruvate => L-Alanine. L-Alanine + NAD+ + H2O <=> Pyruvate + Ammonia + NADH + H+ (R00396, EC 1.4.1.1). Catalysed by alanine dehydrogenase: ald (H0A61_00385).
* L-Alanine => Pyruvate. L-Alanine + Glyoxylate <=> Pyruvate + Glycine (R00369, EC 2.6.1.44). Catalysed by alanine-glyoxylate transaminase / serine-glyoxylate transaminase / serine-pyruvate transaminase: pucG (H0A61_00411).
* 2-Oxosuccinamate => Oxaloacetate. 2-Oxosuccinamate + H2O <=> Oxaloacetate + Ammonia (R00348, EC 3.5.1.3). Catalysed by omega-amidase: yafV_2.
* L-Aspartate <=> Oxaloacetate. L-Aspartate + 2-Oxoglutarate <=> Oxaloacetate + L-Glutamate (R00355, EC 2.6.1.1). Catalysed by aspartate aminotransferase: H0A61_02529.
* L-Aspartate => Oxaloacetate. L-Aspartate + H2O + Oxygen <=> Oxaloacetate + Ammonia + Hydrogen peroxide (R00357, EC 1.4.3.16). Catalysed by L-aspartate oxidase: nadB (H0A61_01940).
* L-Asparagine => L-Aspartate. L-Asparagine + H2O <=> L-Aspartate + Ammonia (R00485, EC 3.5.1.1). Catalysed by L-asparaginase: ansA (H0A61_01394).
* L-Aspartate <=> L-Asparagine. ATP + L-Aspartate + L-Glutamine + H2O <=> AMP + Diphosphate + L-Asparagine + L-Glutamate (R00578, EC 6.3.5.4). Catalysed by asparagine synthase (glutamine-hydrolysing): asnB (H0A61_02858).
* L-Aspartate => N6-(1,2-Dicarboxyethyl)-AMP. GTP + IMP + L-Aspartate <=> GDP + Orthophosphate + N6-(1,2-Dicarboxyethyl)-AMP (R01135, EC 6.3.4.4). Catalysed by adenylosuccinate synthase: purA (H0A61_01026).
* N6-(1,2-Dicarboxyethyl)-AMP => Fumarate. N6-(1,2-Dicarboxyethyl)-AMP <=> Fumarate + AMP (R01083, EC 4.3.2.2). Catalysed by adenylosuccinate lyase: purB (H0A61_02530).
* L-Aspartate => N-Carbamoyl-L-aspartate. Carbamoyl phosphate + L-Aspartate <=> Orthophosphate + N-Carbamoyl-L-aspartate (R01397, EC 2.1.3.2). Catalysed by aspartate carbamoyltransferase catalytic subunit: pyrB (H0A61_01108).
* L-Aspartate => N-(L-Arginino)succinate. ATP + L-Citrulline + L-Aspartate <=> AMP + Diphosphate + N-(L-Arginino)succinate (R01954, EC 6.3.4.5). Catalysed by argininosuccinate synthase: argG (H0A61_00618).
* N-(L-Arginino)succinate => Fumarate. N-(L-Arginino)succinate <=> Fumarate + L-Arginine (R01086, EC 4.3.2.1). Catalysed by argininosuccinate lyase: argH (H0A61_00617).
